Clusters of the STRING functional association network
Organism: Natronobacterium gregoryi SP2

Transposase IS605, OrfB, C-terminal, and Transposase IS200-like: AFZ72115.1, AFZ72592.1, AFZ72754.1, AFZ72755.1, AFZ72839.1, AFZ73401.1, AFZ73502.1, AFZ73505.1, AFZ74229.1, AFZ74234.1, AFZ74485.1, AFZ74486.1, AFZ74487.1, AFZ74488.1, AFZ74525.1, AFZ74652.1, AFZ74653.1, AFZ74906.1
Transposase IS605, OrfB, C-terminal, and Transposase IS200-like: AFZ72115.1, AFZ72592.1, AFZ72754.1, AFZ72755.1, AFZ72839.1, AFZ73401.1, AFZ73502.1, AFZ73505.1, AFZ74229.1, AFZ74234.1, AFZ74525.1, AFZ74906.1
Transposase IS605, OrfB, C-terminal, and Transposase IS200-like: AFZ72115.1, AFZ72592.1, AFZ72839.1, AFZ73401.1, AFZ73505.1, AFZ74229.1, AFZ74525.1
Mixed, incl. Divalent cation transporter, and tRNA (adenine) methyltransferase activity: AFZ72438.1, AFZ72443.1, AFZ72444.1, AFZ72445.1, AFZ72446.1, mgtE, AFZ72976.1, AFZ72978.1, AFZ73241.1, tsaA, AFZ73885.1, AFZ73886.1, AFZ73887.1, AFZ73888.1, AFZ74082.1, AFZ74084.1
Mixed, incl. Divalent cation transporter, and Ion channel: AFZ72438.1, AFZ72443.1, AFZ72444.1, AFZ72445.1, AFZ72446.1, mgtE, AFZ72976.1, AFZ72978.1, AFZ74082.1, AFZ74084.1
SLC41A divalent cation transporter, and Ion channel: AFZ72438.1, AFZ72444.1, AFZ72445.1, AFZ72976.1, AFZ72978.1
Mixed, incl. Universal stress protein A family: AFZ71785.1, AFZ71786.1, AFZ71787.1, AFZ71788.1, AFZ71789.1
Mostly uncharacterized, incl. Acetamidase/Formamidase, and KaiC-like domain: AFZ71517.1, AFZ71518.1, AFZ71519.1, AFZ72281.1, AFZ72283.1, AFZ72284.1, AFZ72324.1, AFZ72325.1, AFZ73801.1, AFZ73802.1, AFZ73803.1, AFZ73804.1, AFZ73805.1, AFZ73806.1, AFZ73807.1, AFZ74137.1, AFZ74138.1, AFZ74139.1, AFZ74868.1, AFZ74869.1, AFZ74870.1
Mostly uncharacterized, incl. Nucleoplasm, and Armadillo-type fold: AFZ72281.1, AFZ72283.1, AFZ72284.1, AFZ73801.1, AFZ73802.1, AFZ73803.1, AFZ73804.1, AFZ73805.1, AFZ73806.1, AFZ73807.1, AFZ74137.1, AFZ74138.1, AFZ74139.1
Mixed, incl. Nucleoplasm, and Armadillo-type fold: AFZ73801.1, AFZ73802.1, AFZ73803.1, AFZ73804.1, AFZ73805.1
Mixed, incl. Subtilase family, and Aminopeptidase activity: AFZ72281.1, AFZ72283.1, AFZ72284.1, AFZ74137.1, AFZ74138.1, AFZ74139.1
Proteasome: AFZ71674.1, pan, pan-2, psmB, psmA
Acetamidase/Formamidase, and PAS fold: AFZ71517.1, AFZ71518.1, AFZ71519.1, AFZ72324.1, AFZ72325.1
Mostly uncharacterized, incl. Response to nickel cation, and Uracil-DNA glycosylase-like: AFZ71484.1, AFZ71485.1, AFZ71649.1, AFZ71650.1, AFZ71651.1, AFZ71721.1, AFZ71722.1, AFZ71723.1, AFZ71940.1, AFZ71945.1, AFZ72216.1, AFZ73191.1, AFZ73192.1, AFZ73194.1, AFZ73196.1, AFZ73197.1, AFZ73198.1, AFZ73199.1, AFZ73200.1, AFZ73520.1, AFZ73524.1, AFZ73525.1, AFZ73526.1, AFZ73531.1, AFZ73533.1, AFZ73535.1, AFZ73536.1, AFZ73645.1, AFZ74303.1, AFZ74304.1, AFZ74497.1, AFZ74498.1, AFZ74499.1, AFZ74500.1
Mostly uncharacterized, incl. Uracil-DNA glycosylase-like, and Mrp, conserved site: AFZ71651.1, AFZ73191.1, AFZ73192.1, AFZ73194.1, AFZ73196.1, AFZ73197.1, AFZ73198.1, AFZ73199.1, AFZ73200.1, AFZ73520.1, AFZ73524.1, AFZ73525.1, AFZ73526.1, AFZ73531.1, AFZ73533.1, AFZ73535.1, AFZ73536.1, AFZ74303.1, AFZ74304.1, AFZ74497.1, AFZ74498.1, AFZ74499.1, AFZ74500.1
Mixed, incl. Uracil-DNA glycosylase-like, and Mrp, conserved site: AFZ71651.1, AFZ73191.1, AFZ73192.1, AFZ73194.1, AFZ73196.1, AFZ73197.1, AFZ73198.1, AFZ73199.1, AFZ73200.1, AFZ74303.1, AFZ74304.1, AFZ74497.1, AFZ74498.1, AFZ74499.1, AFZ74500.1
Uracil-DNA glycosylase-like, and Mrp, conserved site: AFZ71651.1, AFZ73198.1, AFZ74497.1, AFZ74498.1, AFZ74499.1, AFZ74500.1
Mixed, incl. Domain of unknown function DUF5786, and Immunoglobulin-like fold: AFZ73194.1, AFZ73196.1, AFZ73197.1, AFZ73199.1, AFZ73200.1
Mixed, incl. Phosphoglycolate phosphatase activity, and Winged helix-turn-helix DNA-binding: AFZ73520.1, AFZ73524.1, AFZ73525.1, AFZ73526.1, AFZ73531.1, AFZ73533.1, AFZ73535.1, AFZ73536.1
Mixed, incl. Response to nickel cation, and mRNA interferase PemK-like: AFZ71484.1, AFZ71485.1, AFZ71649.1, AFZ71650.1, AFZ71721.1, AFZ71722.1, AFZ71723.1, AFZ71940.1, AFZ71945.1, AFZ72216.1, AFZ73645.1
Response to nickel cation, and mRNA interferase PemK-like: AFZ71484.1, AFZ71485.1, AFZ71649.1, AFZ71650.1, AFZ71721.1, AFZ72216.1
Mixed, incl. C5-Branched dibasic acid metabolism, and Fibronectin type III: AFZ71826.1, AFZ71828.1, AFZ71973.1, AFZ71974.1, AFZ71976.1, AFZ73045.1, AFZ73046.1, AFZ73047.1, AFZ73048.1, AFZ73049.1, AFZ73359.1, AFZ73360.1, glmE, glmS, AFZ73363.1, glmS-2, AFZ74202.1, AFZ74203.1, AFZ74504.1, AFZ74505.1, AFZ74506.1, glmE-2, glmS-4, AFZ74509.1
Mixed, incl. Glutamate catabolic process via L-citramalate, and Citrate lyase beta subunit-like: AFZ71826.1, AFZ71828.1, AFZ71973.1, AFZ71974.1, AFZ71976.1, AFZ73359.1, AFZ73360.1, glmE, glmS, AFZ73363.1, glmS-2, AFZ74202.1, AFZ74504.1, AFZ74505.1, AFZ74506.1, glmE-2, glmS-4, AFZ74509.1
Glutamate catabolic process via L-citramalate, and Glyoxylate cycle: AFZ73359.1, AFZ73360.1, glmE, glmS, glmS-2, AFZ74202.1, AFZ74504.1, AFZ74505.1, AFZ74506.1, glmE-2, glmS-4, AFZ74509.1
Glutamate catabolic process via L-citramalate: AFZ73360.1, glmE, glmS, AFZ74506.1, glmE-2, glmS-4
Mixed, incl. Pentose catabolic process, and Oxaloacetate metabolic process: AFZ71826.1, AFZ71828.1, AFZ71973.1, AFZ71974.1, AFZ71976.1
Fibronectin type III, and Chromosome condensation: AFZ73045.1, AFZ73046.1, AFZ73047.1, AFZ73048.1, AFZ73049.1
Mixed, incl. Histidine triad (HIT) protein, and Protein of unknown function DUF4013: AFZ72194.1, AFZ72195.1, AFZ72196.1, AFZ72877.1, AFZ72878.1, AFZ72879.1, AFZ72880.1
tRNA aminoacylation for protein translation: valS, metG, argS, serS, trpS, AFZ72595.1, pheT, leuS, glyS, alaS, ileS, AFZ72927.1, AFZ73356.1, tyrS, AFZ73567.1, lysK-2, hisS, thrS, gltX, AFZ73845.1, AFZ74062.1, AFZ74481.1, lysS, AFZ74690.1, cysS
Mostly uncharacterized, incl. AraC-like ligand binding domain, and Protein of unknown function DUF5788: AFZ72270.1, AFZ72291.1, AFZ72292.1, AFZ72294.1, AFZ72295.1, AFZ72296.1, AFZ72297.1, AFZ72298.1, AFZ72872.1, AFZ72873.1, AFZ72874.1, AFZ72875.1
Mixed, incl. Pyridoxamine 5-phosphate oxidase, and Amino acid transport: AFZ72294.1, AFZ72295.1, AFZ72296.1, AFZ72297.1, AFZ72298.1
tRNA aminoacylation for protein translation: valS, metG, argS, serS, AFZ72595.1, pheT, leuS, glyS, alaS, ileS, AFZ73356.1, tyrS, AFZ73567.1, hisS, thrS, gltX, AFZ74062.1, AFZ74481.1, cysS
Mixed, incl. Surface glycoprotein signal peptide, and RuvA domain 2-like: AFZ72131.1, AFZ72712.1, mutS2, AFZ72714.1, AFZ72715.1
Mostly uncharacterized, incl. Pentose-phosphate shunt, and Phosphatase activity: AFZ71309.1, AFZ71310.1, AFZ71311.1, AFZ71312.1, AFZ71739.1, AFZ72574.1, AFZ72575.1, rpiA, AFZ72778.1, AFZ73012.1, AFZ73013.1, gnd, AFZ73481.1, AFZ73482.1, AFZ73483.1, AFZ73763.1, AFZ73764.1, AFZ73765.1, AFZ74298.1, AFZ74300.1, AFZ74301.1, AFZ74302.1
Mostly uncharacterized, incl. Pentose-phosphate shunt, and 5-deoxynucleotidase activity: AFZ71309.1, AFZ71310.1, AFZ71311.1, AFZ71312.1, AFZ71739.1, AFZ72574.1, AFZ72575.1, rpiA, AFZ72778.1, gnd, AFZ73481.1, AFZ73482.1, AFZ73483.1, AFZ73763.1, AFZ73764.1, AFZ73765.1
tRNA aminoacylation for protein translation: valS, metG, argS, serS, AFZ72595.1, pheT, glyS, ileS, tyrS, AFZ73567.1, hisS, thrS, gltX, cysS
Mixed, incl. Pentose-phosphate shunt: rpiA, AFZ72778.1, gnd, AFZ73481.1, AFZ73482.1, AFZ73483.1
Mixed, incl. 5-deoxynucleotidase activity, and Endonuclease NucS: AFZ71309.1, AFZ71310.1, AFZ71311.1, AFZ71312.1, AFZ72574.1, AFZ72575.1
Aminoacyl-tRNA synthetase, class Ia, anticodon-binding, and Aminoacyl-tRNA synthetase, class II (G/ P/ S/T): metG, argS, serS, glyS, ileS, gltX, cysS
Mixed, incl. SHOCT domain, and HAD-hyrolase-like: AFZ73012.1, AFZ73013.1, AFZ74298.1, AFZ74300.1, AFZ74301.1, AFZ74302.1
